Organism: Nitrosomonas mobilis. Proteins placed by automatic annotation (unreviewed entries).

Member: 4-hydroxybenzoate polyprenyltransferase (EC 2.5.1.39). Genes: ubiA (NSMM_260032, A0A1G5SC36)
  all-trans-octaprenyl diphosphate + 4-hydroxybenzoate = 4-hydroxy-3-(all-trans-octaprenyl)benzoate + diphosphate [RHEA:27782]
Member: 2-methoxy-6-polyprenyl-1,4-benzoquinol methylase (EC 2.1.1.201); demethylmenaquinone methyltransferase (EC 2.1.1.163). Genes: ubiE (NSMM_370039, A0A1G5SEH9)
  a 2-methoxy-6-(all-trans-polyprenyl)benzene-1,4-diol + S-adenosyl-L-methionine = a 5-methoxy-2-methyl-3-(all-trans-polyprenyl)benzene-1,4-diol + S-adenosyl-L-homocysteine + H(+) [RHEA:28286]
  a 2-demethylmenaquinol + S-adenosyl-L-methionine = a menaquinol + S-adenosyl-L-homocysteine + H(+) [RHEA:42640]
Member: 4-hydroxy-3-polyprenylbenzoate decarboxylase (EC 4.1.1.98). Genes: ubiD (NSMM_260031, A0A1G5SC02)
  a 4-hydroxy-3-(all-trans-polyprenyl)benzoate + H(+) = a 2-(all-trans-polyprenyl)phenol + CO2 [RHEA:41680]
Member: 3-demethylubiquinol 3-O-methyltransferase (EC 2.1.1.64); 2-polyprenyl-6-hydroxyphenol methylase (EC 2.1.1.222). Genes: ubiG (NSMM_480060, A0A1G5SG01)
  a 3-demethylubiquinol + S-adenosyl-L-methionine = a ubiquinol + S-adenosyl-L-homocysteine + H(+) [RHEA:44380]
  a 3-(all-trans-polyprenyl)benzene-1,2-diol + S-adenosyl-L-methionine = a 2-methoxy-6-(all-trans-polyprenyl)phenol + S-adenosyl-L-homocysteine + H(+) [RHEA:31411]
Member: 3-demethoxyubiquinol 3-hydroxylase (EC 1.14.99.60). Genes: coq (NSMM_150132, A0A1G5SB21)
  a 5-methoxy-2-methyl-3-(all-trans-polyprenyl)benzene-1,4-diol + AH2 + O2 = a 3-demethylubiquinol + A + H2O [RHEA:50908]
Other members. Genes: NSMM_400064 (A0A1G5SEF9), ubiB (NSMM_480030, A0A1G5SFX2), ubiK (NSMM_590019, A0A1G5SH32), NSMM_520021 (A0A1G5SIH4)

Pathway: ubiquinone biosynthesis (cofactor biosynthesis) in Nitrosomonas mobilis.
